A KEGG organism pathway
Organism: Mycolicibacillus koreensis (Prokaryotes > Bacteria > Actinomycetota > Mycolicibacillus)
The steps and any description are KEGG's general ones. This genome's genes are matched to them by orthology.

Reactions:
* L-Tyrosine <=> 3-(4-Hydroxyphenyl)pyruvate. L-Tyrosine + 2-Oxoglutarate <=> 3-(4-Hydroxyphenyl)pyruvate + L-Glutamate (R00734, EC 2.6.1.9). Catalysed by histidinol-phosphate aminotransferase: MKOR_04840, hisC (MKOR_09440), pat (MKOR_33350).
* Prephenate => 3-(4-Hydroxyphenyl)pyruvate. Prephenate + NAD+ <=> 3-(4-Hydroxyphenyl)pyruvate + CO2 + NADH + H+ (R01728, EC 1.3.1.12). Catalysed by prephenate dehydrogenase: tyrA (MKOR_33680).

The pathway described above: Novobiocin biosynthesis - Mycolicibacillus koreensis
KEGG pathway mkr00401
Class: Metabolism > Biosynthesis of other secondary metabolites
